# Homologous recombination - Candidatus Blochmanniella camponoti
KEGG pathway bhb03440
Organism: Candidatus Blochmanniella camponoti (Prokaryotes > Bacteria > Enterobacteria > Blochmanniella)
Genes are placed on KEGG's reference pathway by orthology. The organism may not use every step.
Class: Genetic Information Processing > Replication and repair

Homologous recombination (HR) is essential for the accurate repair of DNA double-strand breaks (DSBs), potentially lethal lesions. HR takes place in the late S-G2 phase of the cell cycle and involves the generation of a single-stranded region of DNA, followed by strand invasion, formation of a Holliday junction, DNA synthesis using the intact strand as a template, branch migration and resolution. It is investigated that RecA/Rad51 family proteins play a central role. The breast cancer susceptibility protein Brca2 and the RecQ helicase BLM (Bloom syndrome mutated) are tumor suppressors that maintain genome integrity, at least in part, through HR.

Genes:
* pnp (M9394_02145): polyribonucleotide nucleotidyltransferase [K00962; EC 2.7.7.8]
* dnaB (M9394_01720): replicative DNA helicase [K02314; EC 5.6.2.3]
* dnaG (M9394_01875): DNA primase [K02316; EC 2.7.7.101]
* polA (M9394_01520): DNA polymerase I [K02335; EC 2.7.7.7]
* dnaE (M9394_03050): DNA polymerase III subunit alpha [K02337; EC 2.7.7.7]
* dnaN (M9394_01660): DNA polymerase III subunit beta [K02338; EC 2.7.7.7]
* holA (M9394_03180): DNA polymerase III subunit delta [K02340; EC 2.7.7.7]
* dnaQ (M9394_02740): DNA polymerase III subunit epsilon [K02342; EC 2.7.7.7]
* dnaX (M9394_03130): DNA polymerase III subunit gamma/tau [K02343; EC 2.7.7.7]
* ssb (M9394_01725): single-strand DNA-binding protein [K03111]
* recD (M9394_02955): exodeoxyribonuclease V alpha subunit [K03581; EC 3.1.11.5]
* recB (M9394_02960): exodeoxyribonuclease V beta subunit [K03582; EC 3.1.11.5]
* recC (M9394_02950): exodeoxyribonuclease V gamma subunit [K03583; EC 3.1.11.5]
